7,8-dihydroneopterin triphosphate biosynthesis in Paenibacillus anaericanus

Class: Cofactor biosynthesis. Proteins placed by automatic annotation (unreviewed entries).

Sub-pathway: 7,8-dihydroneopterin triphosphate from GTP
Step 1 of 1: GTP cyclohydrolase I (EC 3.5.4.16). Genes: folE (EJP82_27635, A0A433XTY5)
  GTP + H2O = 7,8-dihydroneopterin 3'-triphosphate + formate + H(+) [RHEA:17473]
